Organism: Paenibacillus sabinae T27. Proteins placed by automatic annotation (unreviewed entries).

Sub-pathway: (S)-tetrahydrodipicolinate from L-aspartate
Step 1 of 4: aspartate kinase (EC 2.7.2.4). Genes: PSAB_16720 (X4ZFD5), PSAB_14490 (X4ZKI6)
  L-aspartate + ATP = 4-phospho-L-aspartate + ADP [RHEA:23776]
Step 3 of 4: 4-hydroxy-tetrahydrodipicolinate synthase (EC 4.3.3.7). Genes: dapA (PSAB_14485, X4ZE49)
  L-aspartate 4-semialdehyde + pyruvate = (2S,4S)-4-hydroxy-2,3,4,5-tetrahydrodipicolinate + H2O + H(+) [RHEA:34171]
Step 4 of 4: 4-hydroxy-tetrahydrodipicolinate reductase (EC 1.17.1.8). Genes: dapB (PSAB_15745, X4ZET9)
  (S)-2,3,4,5-tetrahydrodipicolinate + NADP(+) + H2O = (2S,4S)-4-hydroxy-2,3,4,5-tetrahydrodipicolinate + NADPH + H(+) [RHEA:35331]
  (S)-2,3,4,5-tetrahydrodipicolinate + NAD(+) + H2O = (2S,4S)-4-hydroxy-2,3,4,5-tetrahydrodipicolinate + NADH + H(+) [RHEA:35323]

Sub-pathway: DL-2,6-diaminopimelate from LL-2,6-diaminopimelate
Step 1 of 1: diaminopimelate epimerase (EC 5.1.1.7). Genes: dapF (PSAB_11055, X4ZZS2)
  (2S,6S)-2,6-diaminopimelate = meso-2,6-diaminopimelate [RHEA:15393]

Sub-pathway: L-lysine from DL-2,6-diaminopimelate
Step 1 of 1: diaminopimelate decarboxylase (EC 4.1.1.20). Genes: lysA (PSAB_16190, X4ZNH3)
  meso-2,6-diaminopimelate + H(+) = L-lysine + CO2 [RHEA:15101]

Pathway: L-lysine biosynthesis via DAP pathway (amino-acid biosynthesis) in Paenibacillus sabinae T27.
